Riboflavin biosynthesis in Moraxella lacunata

Class: Cofactor biosynthesis. Proteins placed by automatic annotation (unreviewed entries).

Sub-pathway: 2-hydroxy-3-oxobutyl phosphate from D-ribulose 5-phosphate
Step 1 of 1: 3,4-dihydroxy-2-butanone-4-phosphate synthase (EC 4.1.99.12). Genes: ribBA (NCTC7911_02974, A0A1V4GYE9)
  D-ribulose 5-phosphate = (2S)-2-hydroxy-3-oxobutyl phosphate + formate + H(+) [RHEA:18457]

Sub-pathway: 5-amino-6-(D-ribitylamino)uracil from GTP
Step 1 of 4: GTP cyclohydrolase II (EC 3.5.4.25). Genes: ribA (NCTC7911_00225, A0A378QD62)
  GTP + 4 H2O = 2,5-diamino-6-hydroxy-4-(5-phosphoribosylamino)-pyrimidine + formate + 2 phosphate + 3 H(+) [RHEA:23704]
Step 2 of 4: diaminohydroxyphosphoribosylaminopyrimidine deaminase (EC 3.5.4.26); 5-amino-6-(5-phosphoribosylamino)uracil reductase (EC 1.1.1.193). Genes: ribD (NCTC7911_02495, A0A378QJK3)
  2,5-diamino-6-hydroxy-4-(5-phosphoribosylamino)-pyrimidine + H2O + H(+) = 5-amino-6-(5-phospho-D-ribosylamino)uracil + NH4(+) [RHEA:21868]
  5-amino-6-(5-phospho-D-ribitylamino)uracil + NADP(+) = 5-amino-6-(5-phospho-D-ribosylamino)uracil + NADPH + H(+) [RHEA:17845]

Sub-pathway: riboflavin from 2-hydroxy-3-oxobutyl phosphate and 5-amino-6-(D-ribitylamino)uracil
Step 1 of 2: 6,7-dimethyl-8-ribityllumazine synthase (EC 2.5.1.78). Genes: ribH (NCTC7911_00145, A0A378QE34)
  (2S)-2-hydroxy-3-oxobutyl phosphate + 5-amino-6-(D-ribitylamino)uracil = 6,7-dimethyl-8-(1-D-ribityl)lumazine + phosphate + 2 H2O + H(+) [RHEA:26152]
